Pathway: Flagellar assembly - Pseudoalteromonas aliena
KEGG pathway paln02040
Organism: Pseudoalteromonas aliena (Prokaryotes > Bacteria > other Gammaproteobacteria > Pseudoalteromonas)
Derived from the reference map by orthology, which does not show that the pathway is active here.
Only part of this genome's gene assignments is listed here.
Class: Cellular Processes > Cell motility

Genes
* B0W48_03690: flagellar biosynthesis protein FlgH [K02393]
* B0W48_12365: flagellar biosynthesis protein FlgI [K02394]
* B0W48_03675: flagellar hook-associated protein FlgK [K02396]
* B0W48_12375: flagellar hook-associated protein FlgK [K02396]
* B0W48_20410: flagellar protein FlgN [K02399]
* B0W48_03645: Lateral flagellin [K02406]
* B0W48_03655: Lateral flagellin [K02406]
* B0W48_03660: Lateral flagellin [K02406]
* B0W48_20335: Lateral flagellin [K02406]
* fliI (B0W48_12530): flagellum-specific ATP synthase FliI [K02412; EC 7.4.2.8]
* fliI (B0W48_20200): flagellum-specific ATP synthase FliI [K02412; EC 7.4.2.8]
* B0W48_12540: hypothetical protein [K02414]
* B0W48_20250: flagellar export apparatus protein FliQ [K02420]
* B0W48_20245: flagellar biosynthetic protein FliR [K02421]
* B0W48_12480: flagellar export chaperone FliS [K02422]
* B0W48_04870: flagellar motor protein PomA [K02556]
* motC (B0W48_12625): flagellar motor protein [K02556]
* B0W48_20280: flagellar motor stator protein MotA [K02556]
* motB (B0W48_04865): flagellar motor protein MotB [K02557]
* B0W48_12630: chemotaxis protein [K02557]
* B0W48_20275: histidine kinase [K02557]
* B0W48_12485: sigma-54-dependent Fis family transcriptional regulator [K10941]
* B0W48_09895: flagellar protein MotX [K21217]
* B0W48_12920: hypothetical protein [K21218]
* B0W48_20230: flagellar protein MotY [K21218]
